Organism: Slackia exigua ATCC 700122. Proteins placed by automatic annotation (unreviewed entries).

Sub-pathway: GMP from XMP (L-Gln route)
Step 1 of 1: GMP synthase (glutamine-hydrolyzing) (EC 6.3.5.2). Genes: guaA (HMPREF0762_00379, D0WEZ3)
  XMP + L-glutamine + ATP + H2O = GMP + L-glutamate + AMP + diphosphate + 2 H(+) [RHEA:11680]

Pathway: GMP biosynthesis (purine metabolism) in Slackia exigua ATCC 700122.
